Cholesterol biosynthesis in Globodera pallida

Class: Steroid biosynthesis. Proteins placed by automatic annotation (unreviewed entries).

Member: diphosphomevalonate decarboxylase (EC 4.1.1.33). Genes: A0A183C6S3
  (R)-5-diphosphomevalonate + ATP = isopentenyl diphosphate + ADP + CO2 + phosphate [RHEA:23732]
